Glutamate metabolism in Legionella cherrii ORW
Subsystem of EMBL GEMs Legionella cherrii ORW, a genome-scale metabolic model of Legionella cherrii ORW. It holds 4 reactions and 6 genes.
The model file names no subsystems; reactions are grouped by the subsystem or pathway that their identifiers have in BiGG, VMH, KEGG or MetaCyc, so a group may be only a fragment of its pathway.

1. Glutaminase, EC 6.3.5.5
   L-Glutamine + H2O -> L-Glutamate + Ammonium  (periplasm)
   Genes: WP_028382454.1

2. Glutamine synthetase, EC 6.3.1.2
   ATP + L-Glutamate + Ammonium -> ADP + L-Glutamine + H+ + Phosphate  (cytosol)
   Genes: WP_028380357.1 or WP_028381968.1

3. Glutaminase, EC 6.3.5.5
   L-Glutamine + H2O -> L-Glutamate + Ammonium  (cytosol)
   Genes: WP_028382553.1 or WP_058387651.1

4. Glutamate dehydrogenase  NAD, EC 1.4.1.4
   L-Glutamate + H2O + Nicotinamide adenine dinucleotide -> 2-Oxoglutarate + H+ + Nicotinamide adenine dinucleotide - reduced + Ammonium  (cytosol)
   Genes: WP_058387645.1